# Biosynthesis of siderophore group nonribosomal peptides - Prauserella marina
KEGG pathway pmad01053
Organism: Prauserella marina (Prokaryotes > Bacteria > Actinomycetota > Prauserella)
Derived from the reference map by orthology, which does not show that the pathway is active here.
Class: Metabolism > Metabolism of terpenoids and polyketides

[Reactions]
* Chorismate <=> Isochorismate (R01717, EC 5.4.4.2). Catalysed by isochorismate synthase: BAY61_22295, BAY61_27675.
* Isochorismate => (2S,3S)-2,3-Dihydro-2,3-dihydroxybenzoate. Isochorismate + H2O <=> (2S,3S)-2,3-Dihydro-2,3-dihydroxybenzoate + Pyruvate (R03037, EC 3.3.2.1). Catalysed by bifunctional isochorismate lyase / aryl carrier protein: BAY61_22285.
* (2S,3S)-2,3-Dihydro-2,3-dihydroxybenzoate => 2,3-Dihydroxybenzoate. (2S,3S)-2,3-Dihydro-2,3-dihydroxybenzoate + NAD+ <=> 2,3-Dihydroxybenzoate + NADH + H+ (R01505, EC 1.3.1.28). Catalysed by 2,3-dihydro-2,3-dihydroxybenzoate dehydrogenase: BAY61_22300.
* 2,3-Dihydroxybenzoate => Enterochelin. 6 ATP + 3 2,3-Dihydroxybenzoate + 3 L-Serine <=> Enterochelin + 6 AMP + 6 Diphosphate (R07644, EC 6.3.2.14). Catalysed by bifunctional isochorismate lyase / aryl carrier protein: BAY61_22285; 2,3-dihydroxybenzoate---[aryl-carrier protein] ligase: BAY61_22290.
